One subsystem of 2762557.3 (emmamglass/ProbioticsAndWomensHealth), a genome-scale metabolic model of Campylobacter massiliensis: 11 reactions and 12 genes.
The model file names no subsystems; reactions are grouped by the subsystem or pathway that their identifiers have in BiGG, VMH, KEGG or MetaCyc, so a group may be only a fragment of its pathway.
Identifiers like sld:T261_0279 are KEGG genes, often of other species, which seem to stand in for this genome's matching genes.

1. Imidazole acetaldehyde:NAD+ oxidoreductase, EC 1.2.1.3
   Imidazole acetaldehyde + H2O + NAD <-> 4-Imidazoleacetate + NADH + 2 H+  (cytosol)
   Genes: sld:T261_0279 or crx:CRECT_2215

2. Phosphoribosyladenosine Triphosphate:Pyrophosphate Phosphoribosyltransferase, EC 2.4.2.17
   ATP + PRPP -> PPi + H+ + Phosphoribosyl-ATP  (cytosol)
   Genes: crx:CRECT_0442

3. Phosphoribosyl-Atp Pyrophosphatase, EC 3.6.1.31
   Phosphoribosyl-ATP + H2O -> Phosphoribosyl-AMP + PPi + 2 H+  (cytosol)
   Genes: crx:CRECT_2198

4. 1-(5-phospho-D-ribosyl)-AMP 1,6-hydrolase, EC 3.5.4.19
   H2O + Phosphoribosyl-AMP <-> phosphoribosylformiminoaicar-phosphate  (cytosol)
   Genes: crx:CRECT_2198

5. 1-(5-Phosphoribosyl)-5-[(5-Phosphoribosylamino)Methylideneamino]Imidazole-4-Carboxamide Ketol-Isomerase, EC 5.3.1.16
   phosphoribosylformiminoaicar-phosphate <-> phosphoribulosylformimino-AICAR-phosphate  (cytosol)
   Genes: crx:CRECT_1668

6. GLUTAMIDOTRANS-RXN, EC 2.4.2.-, 4.1.3.-, 4.3.2.10
   phosphoribulosylformimino-AICAR-phosphate + L-Glutamine -> D-erythro-imidazol-glycerol-phosphate + L-Glutamate + H+ + AICAR  (cytosol)
   Genes: crx:CRECT_0022 or crx:CRECT_1669

7. 5-Amino-2-oxopentanoate:2-oxoglutarate aminotransferase, EC 2.6.1.9
   imidazole acetol-phosphate + L-Glutamate <-> L-histidinol-phosphate + 2-Oxoglutarate  (cytosol)
   Genes: crx:CRECT_2083

8. HISTIDPHOS-RXN, EC 3.1.3.15
   H2O + L-histidinol-phosphate -> Phosphate + L-Histidinol  (cytosol)
   Genes: crx:CRECT_1514

9. Histidinol dehydrogenase, EC 1.1.1.23
   L-Histidinol + NAD <-> NADH + H+ + L-Histidinal  (cytosol)
   Genes: crx:CRECT_0942 or tpi:TREPR_3204

10. Histidinal dehydrogenase, EC 1.1.1.23
   L-Histidinal + H2O + NAD <-> L-Histidine + NADH + 2 H+  (cytosol)
   Genes: crx:CRECT_0942 or tpi:TREPR_3204

11. D-erythro-1-(Imidazol-4-yl)glycerol 3-phosphate hydro-lyase, EC 4.2.1.19
   D-erythro-imidazol-glycerol-phosphate -> H2O + imidazole acetol-phosphate  (cytosol)
   Genes: crx:CRECT_1584

Subsystem: Histidine metabolism